Organism: Rhizomicrobium palustre. Proteins placed by automatic annotation (unreviewed entries).

Sub-pathway: L-glutamate from L-proline
Step 2 of 2: L-glutamate gamma-semialdehyde dehydrogenase (EC 1.2.1.88); proline dehydrogenase (EC 1.5.5.2). Genes: FHS83_003541 (A0A846N3N9)
  L-glutamate 5-semialdehyde + NAD(+) + H2O = L-glutamate + NADH + 2 H(+) [RHEA:30235]
  L-proline + a quinone = (S)-1-pyrroline-5-carboxylate + a quinol + H(+) [RHEA:23784]

Pathway: L-proline degradation into L-glutamate (amino-acid degradation) in Rhizomicrobium palustre.
